MapMan bin: Nucleotide metabolism > pyrimidines > salvage pathway
Species: Quercus lobata
Database: MapMan bin assignment (PLAZA 5.0)
Identifier: 6.2.2
Parent bin: Nucleotide metabolism > pyrimidines
Child terms with annotated genes: Nucleotide metabolism > pyrimidines > salvage pathway > uridine/cytidine kinase (UCK) (3); Nucleotide metabolism > pyrimidines > salvage pathway > uracil phosphoribosyltransferase (UPP) (1)

Nucleotide metabolism > pyrimidines > salvage pathway > uridine/cytidine kinase (UCK) (3):
LOC115976455 QL10p004071 UKL4

Nucleotide metabolism > pyrimidines > salvage pathway > uracil phosphoribosyltransferase (UPP) (1):
UPP
